Dimethylallyl diphosphate biosynthesis in Trichophyton interdigitale MR816

Class: Isoprenoid biosynthesis. Proteins placed by automatic annotation (unreviewed entries).

Sub-pathway: dimethylallyl diphosphate from isopentenyl diphosphate
Step 1 of 1: isopentenyl-diphosphate Delta-isomerase (EC 5.3.3.2). Genes: H109_04608 (A0A059J6V4)
  isopentenyl diphosphate = dimethylallyl diphosphate [RHEA:23284]
